Pathway: Valine, leucine and isoleucine biosynthesis - Thalassovivens spotae
KEGG pathway tspo00290
Organism: Thalassovivens spotae (Prokaryotes > Bacteria > Alphaproteobacteria > Thalassovivens)
The steps and any description are KEGG's general ones. This genome's genes are matched to them by orthology.
Only part of this genome's gene assignments is listed here.
Class: Metabolism > Amino acid metabolism

## Reactions
* Pyruvate => (S)-2-Acetolactate. (S)-2-Acetolactate + CO2 <=> 2 Pyruvate (R00226, EC 2.2.1.6). Catalysed by acetolactate synthase I/III small subunit: ilvN (UM181_00110).
* 2-Oxobutanoate => (S)-2-Aceto-2-hydroxybutanoate. Pyruvate + 2-Oxobutanoate <=> (S)-2-Aceto-2-hydroxybutanoate + CO2 (R08648, EC 2.2.1.6). Catalysed by acetolactate synthase I/III small subunit: ilvN.
* D-erythro-3-Methylmalate => 2-Oxobutanoate. 2-Oxobutanoate + CO2 + NADH + H+ <=> D-erythro-3-Methylmalate + NAD+ (R00994, EC 1.1.1.85). Catalysed by 3-isopropylmalate dehydrogenase: leuB (UM181_05350).
* (2R,3S)-3-Isopropylmalate <=> (2S)-2-Isopropyl-3-oxosuccinate. (2R,3S)-3-Isopropylmalate + NAD+ <=> (2S)-2-Isopropyl-3-oxosuccinate + NADH + H+ (R04426, EC 1.1.1.85). Catalysed by 3-isopropylmalate dehydrogenase: leuB.

## Modules complete in this genome
* Isoleucine biosynthesis, threonine => 2-oxobutanoate => isoleucine (M00570)
